# DNA damage response > nucleotide excision repair (NER) > XPF-ERCC1 DNA repair endonuclease complex > endonuclease component XPF

Organism: Davidia involucrata
Source: MapMan bin assignment (PLAZA 5.0)

Genes assigned to this bin (1):
- Dinv25138

Identifier: 14.6.4.1
Parent bin: DNA damage response > nucleotide excision repair (NER) > XPF-ERCC1 DNA repair endonuclease complex
